Amino sugar and nucleotide sugar metabolism - Corynebacterium endometrii
KEGG pathway cee00520
Organism: Corynebacterium endometrii (Prokaryotes > Bacteria > Actinomycetota > Corynebacterium)
Projected from a reference pathway through KEGG orthologs, so not all of it need apply to this organism.
Class: Metabolism > Glycan biosynthesis and metabolism

## UDP-MurNAc biosynthesis, Fru-6P => UDP-MurNAc (module M00995, complete in this genome)
Step 1: D-Fructose 6-phosphate => D-Glucosamine 6-phosphate. L-Glutamine + D-Fructose 6-phosphate <=> L-Glutamate + D-Glucosamine 6-phosphate (R00768, EC 2.6.1.16). Catalysed by glutamine---fructose-6-phosphate transaminase (isomerizing): glmS (CENDO_02225).
Step 2: D-Glucosamine 6-phosphate <=> alpha-D-Glucosamine 1-phosphate. alpha-D-Glucosamine 1-phosphate <=> D-Glucosamine 6-phosphate (R02060, EC 5.4.2.10). Catalysed by phosphoglucosamine mutase: glmM (CENDO_02200).
Step 3: alpha-D-Glucosamine 1-phosphate => N-Acetyl-alpha-D-glucosamine 1-phosphate. Acetyl-CoA + alpha-D-Glucosamine 1-phosphate <=> CoA + N-Acetyl-alpha-D-glucosamine 1-phosphate (R05332, EC 2.3.1.157). Catalysed by bifunctional UDP-N-acetylglucosamine pyrophosphorylase / glucosamine-1-phosphate N-acetyltransferase: glmU (CENDO_03995).
Step 4: N-Acetyl-alpha-D-glucosamine 1-phosphate => UDP-N-acetyl-alpha-D-glucosamine. UTP + N-Acetyl-alpha-D-glucosamine 1-phosphate <=> Diphosphate + UDP-N-acetyl-alpha-D-glucosamine (R00416, EC 2.7.7.23). Catalysed by bifunctional UDP-N-acetylglucosamine pyrophosphorylase / glucosamine-1-phosphate N-acetyltransferase: glmU.
Step 5: UDP-N-acetyl-alpha-D-glucosamine => UDP-N-acetyl-3-(1-carboxyvinyl)-D-glucosamine. Phosphoenolpyruvate + UDP-N-acetyl-alpha-D-glucosamine <=> UDP-N-acetyl-3-(1-carboxyvinyl)-D-glucosamine + Orthophosphate (R00660, EC 2.5.1.7). Catalysed by UDP-N-acetylglucosamine 1-carboxyvinyltransferase: murA (CENDO_09350).
Step 6: UDP-N-acetyl-3-(1-carboxyvinyl)-D-glucosamine => UDP-N-acetylmuramate. UDP-N-acetylmuramate + NAD+ <=> UDP-N-acetyl-3-(1-carboxyvinyl)-D-glucosamine + NADH + H+ (R03191, EC 1.3.1.98). Catalysed by UDP-N-acetylmuramate dehydrogenase: murB (CENDO_01470). Alternatively: UDP-N-acetylmuramate + NADP+ <=> UDP-N-acetyl-3-(1-carboxyvinyl)-D-glucosamine + NADPH + H+ (R03192, EC 1.3.1.98). Catalysed by UDP-N-acetylmuramate dehydrogenase: murB.

## UDP-Glc biosynthesis, Glc => UDP-Glc (module M00549, complete in this genome)
Step 1: alpha-D-Glucose => alpha-D-Glucose 6-phosphate. ATP + alpha-D-Glucose <=> ADP + alpha-D-Glucose 6-phosphate (R01786, EC 2.7.1.2). Catalysed by glucokinase: glcK (CENDO_06720), glkA (CENDO_07745). Alternatively: Polyphosphate + alpha-D-Glucose <=> Polyphosphate + alpha-D-Glucose 6-phosphate (R02189, EC 2.7.1.63). Catalysed by polyphosphate glucokinase: ppgK (CENDO_06535).
Step 2: alpha-D-Glucose 6-phosphate <=> D-Glucose 1-phosphate. D-Glucose 1-phosphate <=> alpha-D-Glucose 6-phosphate (R00959, EC 5.4.2.2). Catalysed by phosphoglucomutase: pgm (CENDO_09310).
Step 3: D-Glucose 1-phosphate <=> UDP-glucose. UTP + D-Glucose 1-phosphate <=> Diphosphate + UDP-glucose (R00289, EC 2.7.7.9). Catalysed by UTP--glucose-1-phosphate uridylyltransferase: gtaB (CENDO_03740).

## GDP-Man biosynthesis, Fru-6P => GDP-Man (module M01000, complete in this genome)
Step 1: D-Fructose 6-phosphate <=> D-Mannose 6-phosphate. D-Mannose 6-phosphate <=> D-Fructose 6-phosphate (R00772, EC 5.3.1.8). Catalysed by mannose-6-phosphate isomerase: manA (CENDO_02885).
Step 2: D-Mannose 6-phosphate <=> D-Mannose 1-phosphate (R01818, EC 5.4.2.8). Catalysed by phosphomannomutase: CENDO_01750, algC (CENDO_02850).
Step 3: D-Mannose 1-phosphate <=> GDP-mannose. GTP + D-Mannose 1-phosphate <=> Diphosphate + GDP-mannose (R00885, EC 2.7.7.13). Catalysed by mannose-1-phosphate guanylyltransferase: hddC (CENDO_02830).

## UDP-Galf biosynthesis, UDP-Glc => UDP-Galf (module M01004, complete in this genome)
Step 1: UDP-glucose <=> UDP-alpha-D-galactose (R00291, EC 5.1.3.2). Catalysed by UDP-glucose 4-epimerase: galE2 (CENDO_06585).
Step 2: UDP-alpha-D-galactose <=> UDP-alpha-D-galactofuranose (R00505, EC 5.4.99.9). Catalysed by UDP-galactopyranose mutase: glf (CENDO_10640).

## Further reactions
UDP-glucose => UDP-glucuronate. UDP-glucose + H2O + 2 NAD+ <=> UDP-glucuronate + 2 NADH + 2 H+ (R00286, EC 1.1.1.22). Catalysed by UDPglucose 6-dehydrogenase: tuaD (CENDO_08160).
alpha-D-Galactose => alpha-D-Galactose 1-phosphate. ATP + alpha-D-Galactose <=> ADP + alpha-D-Galactose 1-phosphate (R01092, EC 2.7.1.6). Catalysed by galactokinase: CENDO_08080.
D-Glucosamine 6-phosphate => D-Fructose 6-phosphate. D-Glucosamine 6-phosphate + H2O <=> D-Fructose 6-phosphate + Ammonia (R00765, EC 3.5.99.6). Catalysed by glucosamine-6-phosphate deaminase: nagB (CENDO_06750).
N-Acetyl-D-mannosamine 6-phosphate <=> N-Acetyl-D-glucosamine 6-phosphate. N-Acetyl-D-glucosamine 6-phosphate <=> N-Acetyl-D-mannosamine 6-phosphate (R02087, EC 5.1.3.9). Catalysed by N-acylglucosamine-6-phosphate 2-epimerase: nanE (CENDO_06715).
N-Acetyl-D-glucosamine 6-phosphate => D-Glucosamine 6-phosphate. N-Acetyl-D-glucosamine 6-phosphate + H2O <=> D-Glucosamine 6-phosphate + Acetate (R02059, EC 3.5.1.25). Catalysed by N-acetylglucosamine-6-phosphate deacetylase: nagA (CENDO_06745).
N-Acetyl-D-glucosamine => N-Acetyl-D-glucosamine 6-phosphate. Protein N(pi)-phospho-L-histidine + N-Acetyl-D-glucosamine <=> Protein histidine + N-Acetyl-D-glucosamine 6-phosphate (R05199, EC 2.7.1.193). Catalysed by sugar PTS system EIIA component: crr (CENDO_06735); N-acetylglucosamine PTS system EIICBA or EIICB component: ptsG1 (CENDO_00830).
Chitobiose => N-Acetyl-D-glucosamine. Chitobiose + H2O <=> 2 N-Acetyl-D-glucosamine (R00022, EC 3.2.1.52). Catalysed by beta-N-acetylhexosaminidase: CENDO_10480.
N-Acetylmuramic acid 6-phosphate <=> N-Acetyl-D-glucosamine 6-phosphate. (R)-Lactate + N-Acetyl-D-glucosamine 6-phosphate <=> N-Acetylmuramic acid 6-phosphate + H2O (R08555, EC 4.2.1.126). Catalysed by N-acetylmuramic acid 6-phosphate etherase: murQ (CENDO_00390).
N-Acetylmuramate => N-Acetylmuramic acid 6-phosphate. N-Acetylmuramate + Protein N(pi)-phospho-L-histidine <=> N-Acetylmuramic acid 6-phosphate + Protein histidine (R08559, EC 2.7.1.192). Catalysed by sugar PTS system EIIA component: crr.
alpha-D-Glucose 6-phosphate <=> beta-D-Fructose 6-phosphate (R02740, EC 5.3.1.9). Catalysed by glucose-6-phosphate isomerase: pgi (CENDO_03600).
alpha-D-Glucose 6-phosphate <=> D-Fructose 6-phosphate (R13199, EC 5.3.1.9). Catalysed by glucose-6-phosphate isomerase: pgi.
D-Glucose 1-phosphate <=> ADP-glucose. ATP + D-Glucose 1-phosphate <=> Diphosphate + ADP-glucose (R00948, EC 2.7.7.27). Catalysed by glucose-1-phosphate adenylyltransferase: glgC1 (CENDO_03150), glgC2 (CENDO_04465).
D-Glucose 1-phosphate => dTDP-glucose. dTTP + D-Glucose 1-phosphate <=> Diphosphate + dTDP-glucose (R02328, EC 2.7.7.24). Catalysed by glucose-1-phosphate thymidylyltransferase: rmlA (CENDO_01360).
UDP-glucose => UDP-6-sulfoquinovose. UDP-glucose + Sulfite <=> UDP-6-sulfoquinovose + H2O (R05775, EC 3.13.1.1). Catalysed by UDP-sulfoquinovose synthase: galE1 (CENDO_03890).
UDP-L-arabinose <=> UDP-L-arabinofuranose (R09009, EC 5.4.99.9). Catalysed by UDP-galactopyranose mutase: glf.
D-Glucose => alpha-D-Glucose 6-phosphate. Protein N(pi)-phospho-L-histidine + D-Glucose <=> Protein histidine + alpha-D-Glucose 6-phosphate (R02738, EC 2.7.1.199). Catalysed by sugar PTS system EIIA component: crr; glucose PTS system EIICB or EIICBA component: ptsG2 (CENDO_06740).

## Modules complete in this genome
UDP-Glc biosynthesis, Glc => UDP-Glc (M00549)
UDP-GlcNAc biosynthesis, prokaryotes, Fru-6P => UDP-GlcNAc (M00909)
UDP-MurNAc biosynthesis, Fru-6P => UDP-MurNAc (M00995)
UDP-Galf biosynthesis, UDP-Glc => UDP-Galf (M01004)
GDP-Man biosynthesis, Fru-6P => GDP-Man (M01000)
